A KEGG organism pathway
Organism: Chiloscyllium plagiosum (whitespotted bambooshark) (Eukaryotes > Animals > other Vertebrates > Cartilaginous fishes)
The steps and any description are KEGG's general ones. This genome's genes are matched to them by orthology.

Interactions and regulation (reference wiring, genes placed by orthology)
- Key: -> activation, -| inhibition, => induced expression, =| repressed expression, --- binding, -+- dissociation, ..> indirect effect, -/- lost interaction, ... state change.
- rab5b group (rab5b, rab5c, 122549941 [RAB5A], 122543337 [RAB5B]) --- pik3c3
- rab7a/122542049 [RAB7A]/122562967 [RAB7B] --- rilp
- rilp --- the complex of dync1h1 group (dync1h1, dync2h1, dync1i1a, dync1i2b, dync1li2, dync2li1, dynlt3, dynlt1a, 122543374 [DYNC1I], 122549956 [DYNC1LI], 122562779 [DYNLL], 122563976 [DYNLL], 122555910 [DYNLRB], 122558226 [DYNLRB], 122560272 [DYNLRB], 122552928 [DYNLT1_3]) + dctn3 group (dctn3, dctn4, dctn5, dctn6, actr10, 122543065 [ACTR1], 122561343 [ACTR1])
- the complex of dync1h1 group + dctn3 group --- the complex of 122539927 [TUBA] group (122539927 [TUBA], 122543305 [TUBA], 122543306 [TUBA], 122543307 [TUBA], 122545707 [TUBA], 122545722 [TUBA], 122545740 [TUBA], 122545763 [TUBA], 122546961 [TUBA], 122547696 [TUBA], 122548201 [TUBA], 122551809 [TUBA], 122551811 [TUBA], 122551812 [TUBA], 122551814 [TUBA], 122551815 [TUBA], 122551950 [TUBA], 122563340 [TUBA]) + 122540782 [TUBB] group (122540782 [TUBB], 122541496 [TUBB], 122544975 [TUBB], 122548860 [TUBB], 122558329 [TUBB], 122559998 [TUBB], 122564498 [TUBB], 122564705 [TUBB], 122564706 [TUBB], 122564723 [TUBB], 122564724 [TUBB])
- rab7a/122542049 [RAB7A]/122562967 [RAB7B] --- fyco1a
- fyco1a --- klc1b group (klc1b, klc3, klc1a, 122550078 [KIF5], 122551741 [KIF5])
- klc1b group --- the complex of 122539927 [TUBA] group + 122540782 [TUBB] group
- arl8ba/122559532 [ARL8]/122563224 [ARL8] --- plekhm2
- plekhm2 -> klc1b group
- the complex of exoc7 + exoc2 + exoc5 --- exoc4
- plekhm2 -| rab9a
- rab9a --- gcc2
- gcc2 --- stx10
- pfn4 group (pfn4, 122539558 [PFN], 122542312 [PFN], 122542979 [PFN], 122556207 [PFN]) -> actb2 group (actb2, 122546928 [ACTB_G1], 122548799 [ACTB_G1], 122548800 [ACTB_G1], 122548801 [ACTB_G1], 122548802 [ACTB_G1], 122548948 [ACTB_G1], 122548949 [ACTB_G1], 122562165 [ACTB_G1]) (indirect effect)
- the complex of anxa2a + 122565506 [S100A10] --- 122543981 [AHNAK]/si:ch211-125o16.4
- 122543981 [AHNAK]/si:ch211-125o16.4 --- actb2 group
- 122549313 [RALA] -> the complex of exoc2 + exoc4 + exoc5
- 122555663 [ARHGEF26] -> 122550983 [RHOG]/122551183 [RHOG]
- 122550983 [RHOG]/122551183 [RHOG] -> elmo1/122559944 [ELMO2]
- cdc42 -> nod1/122564432 [NOD1]/122564434 [NOD1]; pak1/122557344 [PAK3] (indirect effect)
- pak1/122557344 [PAK3] -> 122552951 [MYO6]; raf1b (phosphorylation)
- 122552951 [MYO6] -> pik3cd group (pik3cd, pik3cb, pik3cg, pik3c2a, pik3c2b, 122544358 [PIK3CA_B_D], 122547519 [PIK3CG], 122561603 [PIK3C2]) (indirect effect)
- pik3cd group is linked to cyth3a/cyth1b/122542234 [CYTH] via Phosphatidylinositol-3,4,5-trisphosphate
- pik3cd group is linked to snx33 group (snx33, snx18a, 122552919 [SNX9_18_33], 122555374 [SNX9_18_33]) via 1-Phosphatidyl-1D-myo-inositol 3,4-bisphosphate
- snx33 group -> wasla; dnm2a (indirect effect)
- cyth3a/cyth1b/122542234 [CYTH] -> 122542863 [ARF6]/122547175 [ARF6]/122553006 [ARF6]
- 122542863 [ARF6]/122547175 [ARF6]/122553006 [ARF6] -> 122540014 [ARF1_2]
- 122540014 [ARF1_2] -> the complex of wasf3b/122557329 [WASF3] + abi1a/122539907 [ABI1] + brk1 + nckap1 + cyfip1/cyfip2
- the complex of wasf3b/122557329 [WASF3] + abi1a/122539907 [ABI1] + brk1 + nckap1 + cyfip1/cyfip2 -> actr3 group (actr3, arpc5lb, arpc4, arpc3, arpc1b, arpc2, 122553124 [ACTR2], 122550120 [ACTR3], 122554458 [ARPC5], 122560530 [ARPC1A_B])
- actr3 group -> actb2 group
- raf1b -> map2k1/map2k2a (phosphorylation)
- map2k1/map2k2a -> mapk1 (phosphorylation)
- mapk1 -> jun/122555597 [FOS]
- jun/122555597 [FOS] => tnfa/122547087 [TNF]; il1b; il6/122550242 [IL6]; 122539274 [IL8] group (122539274 [IL8], 122539455 [IL8], 122545460 [IL8], 122547504 [IL8], 122553041 [IL8], 122553046 [IL8], 122553055 [IL8], 122555799 [IL8], 122555808 [IL8], 122555815 [IL8], 122555821 [IL8], 122556917 [IL8])
- nod1/122564432 [NOD1]/122564434 [NOD1] -> ripk2
- ripk2 -> nfkb1/122556673 [NFKB1] (indirect effect)
- nfkb1/122556673 [NFKB1] => tnfa/122547087 [TNF]; il1b; il6/122550242 [IL6]; 122539274 [IL8] group
- 122558846 [RHOA] -> rock2a
- 122558846 [RHOA] -> nod1/122564432 [NOD1]/122564434 [NOD1] (indirect effect)
- rock2a -> fhod1; myl7 group (myl7, 122562654 [MYL2], 122563842 [MYL2], 122539441 [MYL5], 122551023 [MYL9], 122560196 [MYL9], 122549039 [MYL12]) (phosphorylation)
- 122542237 [RAC1]/122542238 [RAC1]/122560598 [RAC1] -> nod1/122564432 [NOD1]/122564434 [NOD1]; pak1/122557344 [PAK3] (indirect effect)
- 122542237 [RAC1]/122542238 [RAC1]/122560598 [RAC1] -> the complex of wasf3b/122557329 [WASF3] + abi1a/122539907 [ABI1] + brk1 + nckap1 + cyfip1/cyfip2
- hsp90b1 group (hsp90b1, 122548578 [HSP90A], 122553510 [HSP90A], 122553881 [HSP90B]) -> ripk2
- cse1l -> kpna4 group (kpna4, kpna3, 122555210 [KPNA1], 122559653 [KPNA3_4], 122561991 [KPNA3_4])
- kpna4 group -> nfkb1/122556673 [NFKB1]
- the complex of tlr2/122554467 [TLR2] + tlr1 -> the complex of myd88 + tirap
- the complex of myd88 + tirap -> irak1/irak4
- irak1/irak4 -> traf6
- traf6 -> the complex of map3k7 + tab1/tab2/tab3
- the complex of map3k7 + tab1/tab2/tab3 -> the complex of ikbkb + chuk; map2k6/122560779 [MAP2K3]; map2k4a/map2k7 (phosphorylation)
- the complex of ikbkb + chuk -> nfkbiab/122542778 [NFKBIA]; rps3 (phosphorylation)
- nfkbiab/122542778 [NFKBIA] -+- nfkb1/122556673 [NFKB1]
- rps3 -> nfkb1/122556673 [NFKB1]
- map2k4a/map2k7 -> mapk8a/mapk10/122556642 [JNK] (phosphorylation)
- mapk8a/mapk10/122556642 [JNK] -> jun/122555597 [FOS] (phosphorylation)
- map2k6/122560779 [MAP2K3] -> mapk1; mapk11 group (mapk11, zgc:171775, 122561715 [P38], 122563201 [P38], 122563202 [P38]) (phosphorylation)
- mapk11 group -> jun/122555597 [FOS]
- the complex of myd88 + tirap -> irak1/irak4
- the complex of skp1/122539462 [SKP1] + fbxo22 -> nfkbiab/122542778 [NFKBIA] (ubiquitination)
- 122546976 [TLR5]/122547751 [TLR5] -> myd88
- myd88 -> irak1/irak4
- 122557741 [HRAS] -> raf1b
- ctnnb1 -> tcf7 group (tcf7, tcf7l2, lef1, 122542996 [TCF7L1])
- tcf7 group => 122549176 [MYC]
- the complex of tradd + traf2b/122541173 [TRAF2]/122541513 [TRAF2] + ripk1l + birc2 -> the complex of map3k7 + tab1/tab2/tab3
- rhoh group (rhoh, 122540718 [RHOB], 122545416 [RHOB], 122563498 [RHOB]) -> akt1/122542840 [AKT]/122552657 [AKT] (indirect effect)
- akt1/122542840 [AKT]/122552657 [AKT] -| casp3b (indirect effect)
- traf6 -| 122549716 [BCL2] (indirect effect)
- traf6 -> 122542066 [BAX] group (122542066 [BAX], zgc:153993, 122559374 [BAK], 122563274 [BAK]) (indirect effect)
- 122542066 [BAX] group -> 122549711 [CYC]/122552009 [CYC] (indirect effect)
- 122544333 [NAIP] -> 122552706 [NLRC4]
- 122552706 [NLRC4] -> caspa
- caspa -> caspa (indirect effect)
- caspa -> 122540506 [IL18]/122540580 [IL18]; il1b
- akt1/122542840 [AKT]/122552657 [AKT] -| caspa (indirect effect)
- 122542237 [RAC1]/122542238 [RAC1]/122560598 [RAC1] -> caspa (indirect effect)
- caspa -> caspa (indirect effect)

Genes
- 122539274: interleukin 8 [K10030]
- dctn6 (122539315): dynactin subunit 6 [K10428]
- 122539441: myosin regulatory light chain 5 [K12753]
- 122539455: interleukin 8 [K10030]
- 122539462: S-phase kinase-associated protein 1-like [K03094]
- lef1 (122539466): lymphoid enhancer-binding factor 1 isoform X1 [K04492]
- nfkb1 (122539548): nuclear factor NF-kappa-B p105 subunit-like [K02580]
- 122539558: profilin-3-like [K05759]
- rab5c (122539848): ras-related protein Rab-5C [K07889]
- 122539907: abl interactor 1 [K23649]
- 122539927: tubulin alpha-3 chain-like [K07374]
- plekhm1 (122539997): pleckstrin homology domain-containing family M member 1 isoform X1 [K23282]
- 122540014: ADP-ribosylation factor 2-like [K07937]
- plekhm2 (122540099): pleckstrin homology domain-containing family M member 2 [K15348]
- dnm2a (122540160): dynamin-3 isoform X1 [K23484; EC 3.6.5.5]
- cdc42 (122540222): cell division control protein 42 homolog isoform X1 [K04393]
- klc1b (122540242): kinesin light chain [K10407]
- pik3cd (122540433): phosphatidylinositol 4,5-bisphosphate 3-kinase catalytic subunit delta isoform [K00922; EC 2.7.1.153]
- 122540506: interleukin 18 [K05482]
- 122540580: interleukin 18 [K05482]
- 122540718: rho-related GTP-binding protein RhoB [K07856]
- tirap (122540745): toll-interleukin 1 receptor (TIR) domain-containing adaptor protein [K05403]
- 122540782: tubulin beta-4 chain-like [K07375]
- vps11 (122540861): vacuolar protein sorting-associated protein 11 homolog [K20179]
- map2k1 (122540870): dual specificity mitogen-activated protein kinase kinase 1 [K04368; EC 2.7.12.2]
- rock2a (122541114): rho-associated protein kinase 2 isoform X1 [K17388; EC 2.7.11.39]
- 122541173: TNF receptor-associated factor 2-like [K03173; EC 2.3.2.27]
- tnfa (122541180): tumor necrosis factor a (TNF superfamily, member 2) [K03156]
- 122541496: tubulin beta-4B chain [K07375]
- 122541513: TNF receptor-associated factor 2-like isoform X1 [K03173; EC 2.3.2.27]
- mapk8a (122541809): mitogen-activated protein kinase 8 isoform X1 [K04440; EC 2.7.11.24]
- chuk (122541851): inhibitor of nuclear factor kappa-B kinase subunit alpha isoform X1 [K04467; EC 2.7.11.10]
- tab1 (122542035): TGF-beta-activated kinase 1 and MAP3K7-binding protein 1 [K04403]
- 122542049: ras-related protein Rab-7a-like [K07897; EC 3.6.5.2]
- 122542066: apoptosis regulator BAX [K02159]
- 122542234: cytohesin-3-like isoform X1 [K18441]
- 122542237: ras-related C3 botulinum toxin substrate 1-like [K04392]
- 122542238: ras-related C3 botulinum toxin substrate 1-like isoform X1 [K04392]
- 122542312: profilin-3-like [K05759]
- txn2 (122542324): thioredoxin, mitochondrial [K03671]
- irak1 (122542363): interleukin-1 receptor-associated kinase 1 isoform X1 [K04730; EC 2.7.11.1]
- snx33 (122542524): sorting nexin-33 [K17923]
- fbxo22 (122542531): F-box only protein 22 [K10302]
- anxa2a (122542617): annexin A2a [K17092]
- 122542778: NF-kappa-B inhibitor alpha-like [K04734]
- klc3 (122542794): kinesin light chain 3 isoform X1 [K10407]
- 122542840: RAC-beta serine/threonine-protein kinase [K04456; EC 2.7.11.1]
- 122542853: thioredoxin-like [K03671]
- 122542854: thioredoxin-like [K03671]
- 122542856: thioredoxin-like [K03671]
- 122542863: ADP-ribosylation factor 6 [K07941]
- 122542947: thioredoxin-like [K03671]
- 122542979: profilin-2-like [K05759]
- 122542996: transcription factor 7-like 2 isoform X1 [K04490]
- 122542999: caspase-3-like [K04397; EC 3.4.22.60]
- 122543065: beta-centractin [K16575]
- myl7 (122543100): myosin regulatory light chain 2, atrial isoform [K12754]
- ikbkb (122543166): inhibitor of nuclear factor kappa-B kinase subunit beta isoform X1 [K07209; EC 2.7.11.10]
- il1b (122543239): interleukin-1 beta [K04519]
- 122543305: tubulin alpha-1C chain [K07374]
- 122543306: tubulin alpha chain [K07374]
- 122543307: tubulin alpha-1A chain [K07374]
- 122543337: ras-related protein Rab-5B isoform X1 [K07888]
- 122543374: cytoplasmic dynein 1 intermediate chain 2-like isoform X1 [K10415]
- 122543981: neuroblast differentiation-associated protein AHNAK [K23934]
- pfn4 (122543990): profilin-4 isoform X1 [K05759]
- 122544333: baculoviral IAP repeat-containing protein 1-like [K12807]
- 122544358: phosphatidylinositol 4,5-bisphosphate 3-kinase catalytic subunit alpha isoform isoform X1 [K00922; EC 2.7.1.153]
- dctn3 (122544607): dynactin subunit 3 [K10425]
- 122544975: tubulin beta chain [K07375]
- 122545416: rho-related GTP-binding protein RhoB-like [K07856]
- 122545460: interleukin 8 [K10030]
- 122545707: tubulin alpha-3 chain-like isoform X1 [K07374]
- 122545722: tubulin alpha-1B chain-like isoform X1 [K07374]
- 122545740: tubulin alpha-8 chain-like [K07374]
- 122545763: tubulin alpha-1C chain-like isoform X1 [K07374]
- map3k7 (122546496): mitogen-activated protein kinase kinase kinase 7 isoform X1 [K04427; EC 2.7.11.25]
- 122546928: actin, cytoplasmic type 5-like [K05692]
- 122546961: tubulin alpha-1D chain-like [K07374]
- 122546976: toll-like receptor 5 [K10168]
- 122547087: tumor necrosis factor superfamily, member 2 [K03156]
- 122547175: ADP-ribosylation factor 6-like [K07941]
- kpna4 (122547269): importin subunit alpha-4/3 [K23583]
- actb2 (122547285): actin, cytoplasmic 1 [K05692]
- 122547504: interleukin 8 [K10030]
- 122547519: phosphatidylinositol 4,5-bisphosphate 3-kinase catalytic subunit gamma isoform-like [K21289; EC 2.7.1.153]
- 122547696: tubulin alpha-1C chain-like [K07374]
- 122547751: toll-like receptor 5 [K10168]
- pik3c3 (122548121): phosphatidylinositol 3-kinase catalytic subunit type 3 [K00914; EC 2.7.1.137]
- 122548201: tubulin alpha-1 chain-like [K07374]
- acbd3 (122548523): Golgi resident protein GCP60 [K23935]
- 122548578: heat shock protein HSP 90-beta [K04079]
- 122548799: actin, non-muscle 6.2 [K05692]
- 122548800: actin, non-muscle 6.2-like [K05692]
- 122548801: actin-3-like [K05692]
- 122548802: actin, non-muscle 6.2-like [K05692]
- 122548860: tubulin beta-5 chain-like [K07375]
- myd88 (122548926): myeloid differentiation primary response protein MyD88 [K04729]
- 122548948: actin-3-like [K05692]
- 122548949: actin, cytoplasmic type 5-like [K05692]
- ripk2 (122549011): receptor-interacting serine/threonine-protein kinase 2-like isoform X1 [K08846; EC 2.7.11.1]
- 122549039: myosin regulatory light chain 12 [K12757]
- snx18a (122549154): sorting nexin-18a isoform X1 [K17923]
- 122549176: myc proto-oncogene protein-like [K04377]
- 122549313: ras-related protein Ral-A [K07834]
- vps41 (122549315): vacuolar protein sorting-associated protein 41 homolog [K20184]
- 122549711: cytochrome c [K08738]
- 122549716: apoptosis regulator Bcl-2 [K02161]
- dync1i1a (122549819): cytoplasmic dynein 1 intermediate chain 1 isoform X1 [K10415]
- 122549941: ras-related protein Rab-5A [K07887]
- 122549956: cytoplasmic dynein 1 light intermediate chain 1-like [K10416]
- abi1a (122550063): abl interactor 1a isoform X1 [K23649]
- 122550078: kinesin-1 heavy chain [K10396; EC 5.6.1.3]
- 122550120: actin-related protein 3B isoform X1 [K18584]
- 122550242: interleukin 6 [K05405]
- il6 (122550281): interleukin-6 [K05405]
- birc2 (122550418): baculoviral IAP repeat-containing protein 2 [K16060]
- gcc2 (122550676): GRIP and coiled-coil domain-containing protein 2 [K20282]
- dync2h1 (122550689): cytoplasmic dynein 2 heavy chain 1 isoform X1 [K10414]
- wasf3b (122550764): wiskott-Aldrich syndrome protein family member 3b isoform X1 [K06083]
- rps3 (122550845): 40S ribosomal protein S3 [K02985]
- cyfip1 (122550892): cytoplasmic FMR1-interacting protein 1 homolog isoform X1 [K05749]
- pak1 (122550933): serine/threonine-protein kinase PAK 1 isoform X1 [K04409; EC 2.7.11.1]
- 122550983: Ras homolog gene family, member G [K07863]
- rhoh (122551010): rho-related GTP-binding protein RhoH [K07873]
- 122551023: myosin regulatory light chain 9 [K12755]
- 122551183: Ras homolog gene family, member G [K07863]
- tlr1 (122551287): toll-like receptor 1 isoform X1 [K10169]
- rab5b (122551291): ras-related protein Rab-5B [K07888]
- vps16 (122551292): vacuolar protein sorting-associated protein 16 homolog [K20180]
- nckap1 (122551489): nck-associated protein 1 isoform X1 [K05750]
- dync1i2b (122551568): cytoplasmic dynein 1 intermediate chain 2 isoform X1 [K10415]
- actr3 (122551690): actin-related protein 3 isoform X1 [K18584]
- 122551741: kinesin heavy chain [K10396; EC 5.6.1.3]
- 122551809: tubulin alpha-1A chain-like [K07374]
- 122551811: tubulin alpha chain-like [K07374]
- 122551812: tubulin alpha-1D chain [K07374]
- 122551814: tubulin alpha-1D chain-like isoform X1 [K07374]
- 122551815: tubulin alpha-3 chain-like [K07374]
- arpc2 (122551852): actin-related protein 2/3 complex subunit 2 [K05758]
- 122551950: tubulin alpha-4A chain-like [K07374]
- 122552009: cytochrome c [K08738]
- map2k7 (122552163): dual specificity mitogen-activated protein kinase kinase 7 [K04431; EC 2.7.12.2]
- stx10 (122552291): syntaxin-6-like isoform X1 [K23937]
- 122552657: RAC-gamma serine/threonine-protein kinase isoform X1 [K04456; EC 2.7.11.1]
- 122552706: NLR family CARD domain-containing protein 4 [K12805]
- dync2li1 (122552728): cytoplasmic dynein 2 light intermediate chain 1 isoform X1 [K10417]
- mapk10 (122552873): mitogen-activated protein kinase 10 isoform X1 [K04440; EC 2.7.11.24]
- 122552919: sorting nexin-9-like isoform X1 [K17923]
- 122552928: dynein light chain Tctex-type 1/3 [K10420]
- 122552951: unconventional myosin-VI isoform X1 [K10358]
- 122553006: ADP-ribosylation factor 6-like [K07941]
- tab2 (122553035): TGF-beta-activated kinase 1 and MAP3K7-binding protein 2 [K04404]
- 122553041: interleukin 8 [K10030]
- 122553046: interleukin 8 [K10030]
- 122553055: interleukin 8 [K10030]
- 122553124: actin-related protein 2 isoform X1 [K17260]
- si:ch211-125o16.4 (122553170): neuroblast differentiation-associated protein AHNAK [K23934]
- rhoj (122553453): rho-related GTP-binding protein RhoJ [K07864]
- 122553510: heat shock protein HSP 90-alpha [K04079]
- dync1h1 (122553512): cytoplasmic dynein 1 heavy chain 1 isoform X1 [K10413]
- klc1a (122553549): kinesin light chain 1 isoform X1 [K10407]
- akt1 (122553568): RAC-alpha serine/threonine-protein kinase isoform X1 [K04456; EC 2.7.11.1]
- actr10 (122553637): actin-related protein 10 isoform X1 [K16576]
- nfkbiab (122553671): nuclear factor of kappa light polypeptide gene enhancer in B-cells inhibitor, alpha b [K04734]
- vps39 (122553856): vam6/Vps39-like protein isoform X1 [K20183]
- 122553881: LOW QUALITY PROTEIN: endoplasmin-like [K09487]
- exoc5 (122553931): exocyst complex component 5 [K19984]
- vps18 (122554025): vacuolar protein sorting-associated protein 18 homolog [K20181]
- jun (122554377): transcription factor AP-1 [K04448]
- 122554458: actin-related protein 2/3 complex subunit 5-like isoform X1 [K05754]
- 122554467: toll-like receptor 2 [K10159]
- ptprc (122554548): receptor-type tyrosine-protein phosphatase C isoform X1 [K06478; EC 3.1.3.48]
- tlr2 (122554772): toll-like receptor 2 [K10159]
- kpna3 (122554956): importin subunit alpha-4 [K23583]
- rab9a (122555011): ras-related protein Rab-9A [K07899]
- tab3 (122555075): TGF-beta-activated kinase 1 and MAP3K7-binding protein 3 isoform X1 [K12793]
- dynlt3 (122555121): dynein light chain Tctex-type 1/3 [K10420]
- 122555210: importin subunit alpha-5 [K23940]
- 122555374: sorting nexin-9-like isoform X1 [K17923]
- 122555597: proto-oncogene c-Fos-like [K04379]
- 122555663: rho guanine nucleotide exchange factor 26-like [K13744]
- 122555799: interleukin 8 [K10030]
- 122555808: interleukin 8 [K10030]
- 122555815: interleukin 8 [K10030]
- 122555821: interleukin 8 [K10030]
- pik3cb (122555841): phosphatidylinositol 4,5-bisphosphate 3-kinase catalytic subunit beta isoform [K00922; EC 2.7.1.153]
- kpna4 (122555865): importin subunit alpha-3 [K23583]
- 122555910: dynein light chain roadblock-type 2 [K10419]
- 122556126: tumor necrosis factor ligand superfamily member 10 [K04721]
- 122556207: profilin-2-like isoform X1 [K05759]
- dctn4 (122556444): dynactin subunit 4 isoform X1 [K10426]
- cyfip2 (122556478): cytoplasmic FMR1-interacting protein 2 isoform X1 [K05749]
- tcf7 (122556583): transcription factor 7 isoform X1 [K02620]
- skp1 (122556585): S-phase kinase-associated protein 1 isoform X1 [K03094]
- 122556642: mitogen-activated protein kinase 9 isoform X1 [K04440; EC 2.7.11.24]
- 122556673: nuclear factor NF-kappa-B p105 subunit-like isoform X1 [K02580]
- 122556917: interleukin 8 [K10030]
- 122557200: tumor necrosis factor ligand superfamily member 10 [K04721]
- 122557329: WAS protein family, member 3 [K06083]
- 122557344: serine/threonine-protein kinase PAK 3 isoform X1 [K05733; EC 2.7.11.1]
- zgc:153993 (122557611): apoptosis regulator BAX [K02159]
- 122557741: GTPase HRas [K02833]
- casp3b (122557770): caspase-3b [K02187, K04397; EC 3.4.22.56, 3.4.22.60]
- pik3c2a (122557774): phosphatidylinositol 4-phosphate 3-kinase C2 domain-containing subunit alpha [K00923; EC 2.7.1.154]
- traf6 (122557956): TNF receptor-associated factor 6 [K03175; EC 2.3.2.27]
- dync1li2 (122558209): cytoplasmic dynein 1 light intermediate chain 2 [K10416]
- 122558226: dynein light chain roadblock-type 2 [K10419]
- 122558329: tubulin beta-3 chain [K07375]
- fhod1 (122558488): FH1/FH2 domain-containing protein 1 isoform X1 [K23938]
- tradd (122558526): tumor necrosis factor receptor type 1-associated DEATH domain protein [K03171]
- 122558541: mixed lineage kinase domain-like protein [K08849; EC 2.7.11.1]
- rab7a (122558797): ras-related protein Rab-7a [K07897; EC 3.6.5.2]
- brk1 (122558839): probable protein BRICK1 isoform X1 [K05752]
- 122558846: transforming protein RhoA isoform X1 [K04513]
- zgc:171775 (122558886): STKc_p38 domain-containing protein [K04441; EC 2.7.11.24]
- arpc4 (122558898): actin-related protein 2/3 complex subunit 4 isoform X1 [K05755]
- raf1b (122558962): RAF proto-oncogene serine/threonine-protein kinase [K04366; EC 2.7.11.1]
- arl8ba (122559177): ADP-ribosylation factor-like 8Bb [K07955]
- 122559374: Bcl-2 homologous antagonist/killer [K14021]
- 122559532: ADP-ribosylation factor-like protein 8B-A isoform X1 [K07955]
- wasla (122559534): WASP like actin nucleation promoting factor a isoform X1 [K23612]
- 122559653: importin subunit alpha-4/3 [K23583]
- irak4 (122559701): interleukin-1 receptor-associated kinase 4 isoform X1 [K04733; EC 2.7.11.1]
- hsp90b1 (122559833): endoplasmin [K09487]
- 122559944: engulfment and cell motility protein 2 [K18985]
- 122559998: tubulin beta chain-like [K07375]
- cse1l (122560114): exportin-2 [K18423]
- 122560196: myosin regulatory light chain 9 [K12755]
- 122560272: dynein light chain roadblock-type 2-like [K10419]
- 122560530: actin-related protein 2/3 complex subunit 1A-B [K05757]
- cyth3a (122560594): cytohesin-3 isoform X1 [K18441]
- 122560598: ras-related C3 botulinum toxin substrate 1 [K04392]
- dctn5 (122560725): dynactin subunit 5 [K10427]
- 122560779: dual specificity mitogen-activated protein kinase kinase 6-like isoform X1 [K04432; EC 2.7.12.2]
- arpc1b (122560808): actin-related protein 2/3 complex subunit 1B-like [K05757]
- tcf7l2 (122561195): transcription factor 7-like 2 isoform X1 [K04491]
- casp7 (122561202): caspase-7 isoform X1 [K04397; EC 3.4.22.60]
- 122561343: alpha-centractin [K16575]
- 122561603: phosphatidylinositol 4-phosphate 3-kinase C2 domain-containing subunit gamma-like isoform X1 [K00923; EC 2.7.1.154]
- 122561715: mitogen-activated protein kinase 12-like [K04441; EC 2.7.11.24]
- mapk11 (122561716): mitogen-activated protein kinase 11 isoform X1 [K04441; EC 2.7.11.24]
- exoc4 (122561827): exocyst complex component 4 isoform X1 [K06111]
- pik3cg (122561981): phosphatidylinositol 4,5-bisphosphate 3-kinase catalytic subunit gamma isoform [K21289; EC 2.7.1.153]
- 122561991: importin subunit alpha-4/3 [K23583]
- map2k4a (122562031): dual specificity mitogen-activated protein kinase kinase 4a isoform X1 [K04430; EC 2.7.12.2]
- 122562165: actin, cytoplasmic type 5 [K05692]
- map2k6 (122562211): dual specificity mitogen-activated protein kinase kinase 6 isoform X1 [K04433; EC 2.7.12.2]
- cyth1b (122562215): cytohesin-1b isoform X1 [K18441]
- exoc7 (122562306): exocyst complex component 7 isoform X1 [K07195]
- 122562654: myosin regulatory light chain 2 [K10351]
- arpc3 (122562664): actin-related protein 2/3 complex subunit 3 [K05756]
- vps33a (122562688): vacuolar protein sorting-associated protein 33A isoform X1 [K20182]
- 122562779: dynein light chain LC8-type [K10418]
- mapk1 (122562831): mitogen-activated protein kinase 1 [K04371; EC 2.7.11.24]
- 122562929: thioredoxin-like isoform X1 [K03671]
- 122562945: thioredoxin-like [K03671]
- 122562967: ras-related protein Rab-7b-like [K07898]
- pik3c2b (122563070): phosphatidylinositol 4-phosphate 3-kinase C2 domain-containing subunit beta [K00923; EC 2.7.1.154]
- 122563201: mitogen-activated protein kinase 13-like [K04441; EC 2.7.11.24]
- 122563202: mitogen-activated protein kinase 14 isoform X1 [K04441; EC 2.7.11.24]
- 122563224: ADP-ribosylation factor-like protein 8A [K07955]
- 122563274: Bcl-2 homologous antagonist/killer [K14021]
- 122563340: tubulin alpha chain, testis-specific-like [K07374]
- 122563498: rho-related GTP-binding protein RhoB-like [K07856]
- dynlt1a (122563532): dynein light chain Tctex-type 1/3 [K10420]
- 122563842: myosin regulatory light chain 2 [K10351]
- 122563976: dynein light chain LC8-type [K10418]
- rilp (122564041): RILP-like protein 1 isoform X1 [K13883]
- caspa (122564102): caspase-1-like isoform X1 [K01370; EC 3.4.22.36]
- elmo1 (122564399): engulfment and cell motility protein 1 isoform X1 [K12366]
- 122564432: nucleotide-binding oligomerization domain-containing protein 1 [K08727]
- 122564434: nucleotide-binding oligomerization domain-containing protein 1 [K08727]
- nod1 (122564435): nucleotide-binding oligomerization domain-containing protein 1 isoform X1 [K08727]
- exoc2 (122564462): exocyst complex component 2 isoform X1 [K17637]
- fyco1a (122564486): FYVE and coiled-coil domain-containing protein 1 isoform X1 [K21954]
- ripk1l (122564495): receptor-interacting serine/threonine-protein kinase 1 isoform X1 [K02861; EC 2.7.11.1]
- 122564498: tubulin beta chain isoform X1 [K07375]
- ctnnb1 (122564524): catenin beta-1 isoform X1 [K02105]
- traf2b (122564593): TNF receptor-associated factor 2-like [K03173; EC 2.3.2.27]
- 122564705: tubulin beta-4B chain-like [K07375]
- 122564706: tubulin beta chain-like isoform X1 [K07375]
- 122564723: tubulin beta chain-like [K07375]
- 122564724: tubulin beta chain-like isoform X1 [K07375]
- arpc5lb (122564846): actin related protein 2/3 complex, subunit 5-like, b [K05754]
- map2k2a (122565176): dual specificity mitogen-activated protein kinase kinase 2 [K04369; EC 2.7.12.2]
- 122565506: protein S100-A10 [K17274]

Compounds on the reference map, across all species
Lipopolysaccharide; 1-Phosphatidyl-D-myo-inositol; 1-Phosphatidyl-1D-myo-inositol 3-phosphate; Phosphatidylinositol-3,4,5-trisphosphate; 1-Phosphatidyl-1D-myo-inositol 3,4-bisphosphate

The pathway described above: Salmonella infection - Chiloscyllium plagiosum (whitespotted bambooshark)
KEGG pathway cpla05132
Class: Human Diseases > Infectious disease: bacterial

Salmonella infection usually presents as a self-limiting gastroenteritis or the more severe typhoid fever and bacteremia. The common disease-causing Salmonella species in human is a single species, Salmonella enterica, which has numerous serovars. Following intestinal colonization Salmonella inject effector proteins into the host cells using a type III secretion system (T3SS), T3SS1. Then a small group of effector proteins induce rearrangement of the actin cytoskeleton resulting in membrane ruffles and rapid internalization of the bacteria.The T3SS2 is responsible for translocating effector proteins that direct Salmonella-containing vacuole (SCV) maturation. The majority of the bacteria are known to survive and replicate in SCV.

Diseases
- Typhoid fever (H00111)

Related pathways
- MAPK signaling pathway; Apoptosis; Necroptosis; NOD-like receptor signaling pathway
